Organism: Chenopodium quinoa
Source: MapMan bin assignment (MapMan store resource 546)

Genes assigned to this bin (4):
aur62027806-ra, aur62018961-ra, aur62011866-ra, aur62024709-ra

MapMan bin: Protein biosynthesis > aminoacyl-tRNA synthetase activities > serine-tRNA ligase
Identifier: 17.2.18
Parent bin: Protein biosynthesis > aminoacyl-tRNA synthetase activities
